Organism: Flavobacterium salmonis. Proteins placed by automatic annotation (unreviewed entries).

Sub-pathway: L-serine from 3-phospho-D-glycerate
Step 2 of 3: phosphoserine transaminase (EC 2.6.1.52). Genes: serC (FLAT13_04964, A0A6V6ZCL7)
  O-phospho-L-serine + 2-oxoglutarate = 3-phosphooxypyruvate + L-glutamate [RHEA:14329]
  4-(phosphooxy)-L-threonine + 2-oxoglutarate = (R)-3-hydroxy-2-oxo-4-phosphooxybutanoate + L-glutamate [RHEA:16573]
Step 3 of 3: phosphoserine phosphatase (EC 3.1.3.3). Genes: FLAT13_01293 (A0A6V6YT36)
  O-phospho-D-serine + H2O = D-serine + phosphate [RHEA:24873]
  O-phospho-L-serine + H2O = L-serine + phosphate [RHEA:21208]

Pathway: L-serine biosynthesis (amino-acid biosynthesis) in Flavobacterium salmonis.
